Organism: Myceligenerans xiligouense. Proteins placed by automatic annotation (unreviewed entries).

Other members. Genes: EDD34_3012 (A0A3N4YS19)

Pathway: phytoene biosynthesis (carotenoid biosynthesis) in Myceligenerans xiligouense.
